L-tryptophan biosynthesis in Marinomonas arctica

Class: Amino-acid biosynthesis. Proteins placed by automatic annotation (unreviewed entries).

Sub-pathway: L-tryptophan from chorismate
Step 2 of 5: anthranilate phosphoribosyltransferase (EC 2.4.2.18). Genes: trpD (IBG28_15770, A0A7H1J3R8)
  N-(5-phospho-beta-D-ribosyl)anthranilate + diphosphate = 5-phospho-alpha-D-ribose 1-diphosphate + anthranilate [RHEA:11768]
Step 3 of 5: phosphoribosylanthranilate isomerase (EC 5.3.1.24). Genes: trpF (IBG28_09530, A0A7H1JBE4)
  N-(5-phospho-beta-D-ribosyl)anthranilate = 1-(2-carboxyphenylamino)-1-deoxy-D-ribulose 5-phosphate [RHEA:21540]
Step 4 of 5: indole-3-glycerol-phosphate synthase (EC 4.1.1.48). Genes: trpC (IBG28_15765, A0A7H1J3R7)
  1-(2-carboxyphenylamino)-1-deoxy-D-ribulose 5-phosphate + H(+) = (1S,2R)-1-C-(indol-3-yl)glycerol 3-phosphate + CO2 + H2O [RHEA:23476]
Step 5 of 5: tryptophan synthase (EC 4.2.1.20). Genes: trpB (IBG28_13305, A0A7H1J2G9), trpA (IBG28_13310, A0A7H1J2H0), trpB (IBG28_09535, A0A7H1JBE5), trpA (IBG28_09540, A0A7H1JBE6)
  (1S,2R)-1-C-(indol-3-yl)glycerol 3-phosphate + L-serine = D-glyceraldehyde 3-phosphate + L-tryptophan + H2O [RHEA:10532]
